Type II secretion/Type IV pili in Paludibaculum fermentans P105

Genome GCF_015277775.1 (Acidobacteriota); 9 of 27 orthologous groups present.

- FimT, Type IV pilus assembly protein FimT or FimU (COG4970): IRI77_RS27560 (WP_194448196.1, 164 aa)
- GspD, Type II/type III secretion systems/type IV pilus secretin GspD/PulD/PilQ/YscC/InvG/EscC/HrcC,GspD/ SctC family (COG1450): IRI77_RS20235 (WP_194446837.1, 558 aa), IRI77_RS27600 (WP_194448204.1, 398 aa), IRI77_RS27605 (WP_194448205.1, 364 aa), IRI77_RS37110 (WP_194449956.1, 809 aa)
- GspE, Type II secretion system/type IV pilus assembly ATPase GspE/PulE/PilB (COG2804): IRI77_RS27355 (WP_194448159.1, 540 aa), IRI77_RS27545 (WP_194448193.1, 545 aa)
- GspF, Type II secretion system/type IV pilus membrane platform protein GspF/PulF/PilC (COG1459): IRI77_RS27350 (WP_194448158.1, 403 aa), IRI77_RS27550 (WP_194448194.1, 402 aa)
- GspL, Type II secretion system/type IV pilus alignment protein GspL/PulL/PilM (COG4972): IRI77_RS27580 (WP_194448200.1, 447 aa)
- GspO, Type II secretion system/type IV prepilin peptidase GspO/PulO/PilD (COG1989): IRI77_RS01910 (WP_194450405.1, 268 aa)
- GspO, Type II secretion system/type IV prepilin peptidase GspO/PulO/PilD (COG2165): IRI77_RS27555 (WP_194448195.1, 148 aa), IRI77_RS27565 (WP_194448197.1, 156 aa), IRI77_RS27570 (WP_194448198.1, 243 aa), IRI77_RS37115 (WP_194449957.1, 155 aa)
- PilO, Type II secretion system/type IV pilus alignment protein PilO (COG3167): IRI77_RS27370 (WP_194448162.1, 279 aa)
- PilF, Type IV pilus assembly pilotin PilF, contains TPR repeats (COG3063): IRI77_RS02395 (WP_194450492.1, 742 aa), IRI77_RS03035 (WP_194450615.1, 385 aa), IRI77_RS03465 (WP_194450692.1, 624 aa), IRI77_RS06305 (WP_194451224.1, 590 aa), IRI77_RS07005 (WP_194451358.1, 651 aa), IRI77_RS07980 (WP_194451544.1, 780 aa), IRI77_RS08230 (WP_194451592.1, 630 aa), IRI77_RS08865 (WP_194451709.1, 603 aa), IRI77_RS10165 (WP_194451961.1, 772 aa), IRI77_RS14440 (WP_194452747.1, 1097 aa), IRI77_RS18175 (WP_194453447.1, 589 aa), IRI77_RS20835 (WP_194446951.1, 693 aa), IRI77_RS21790 (WP_194447124.1, 173 aa), IRI77_RS29500 (WP_194448551.1, 374 aa)
Not found in this genome: EpsS (COG6003), GspC (COG3031), GspM (COG3166), GspN (COG6001), GspS (COG6002), ComE (COG4796), PulJ (COG4795), FimV (COG3170), PilA (COG4969), PilE (COG4968), PilJ (COG6004), PilT (COG2805), PilV (COG4967), PilW (COG4966), PilX (COG4726), PilY1 (COG3419), PilX2 (COG6006), PilY2 (COG6005)
